Adenosylcobalamin biosynthesis in Lentibacillus amyloliquefaciens

Class: Cofactor biosynthesis. Proteins placed by automatic annotation (unreviewed entries).

Sub-pathway: adenosylcobalamin from cob(II)yrinate a,c-diamide
Step 2 of 7: corrinoid adenosyltransferase (EC 2.5.1.17). Genes: AOX59_10260 (A0A0U4FMI5), AOX59_07985 (A0A0U4G764)
  2 cob(II)alamin + reduced [electron-transfer flavoprotein] + 2 ATP = 2 adenosylcob(III)alamin + 2 triphosphate + oxidized [electron-transfer flavoprotein] + 3 H(+) [RHEA:28671]
  2 cob(II)yrinate a,c diamide + reduced [electron-transfer flavoprotein] + 2 ATP = 2 adenosylcob(III)yrinate a,c-diamide + 2 triphosphate + oxidized [electron-transfer flavoprotein] + 3 H(+) [RHEA:11528]
Step 5 of 7: adenosylcobinamide-phosphate guanylyltransferase (EC 2.7.7.62); adenosylcobinamide kinase (EC 2.7.1.156). Genes: AOX59_08010 (A0A0U3WFG3)
  adenosylcob(III)inamide phosphate + GTP + H(+) = adenosylcob(III)inamide-GDP + diphosphate [RHEA:22712]
  adenosylcob(III)inamide + GTP = adenosylcob(III)inamide phosphate + GDP + H(+) [RHEA:15765]
  adenosylcob(III)inamide + ATP = adenosylcob(III)inamide phosphate + ADP + H(+) [RHEA:15769]
Step 7 of 7: adenosylcobinamide-GDP ribazoletransferase (EC 2.7.8.26). Genes: cobS (AOX59_08000, A0A0U4FDJ0)
  alpha-ribazole + adenosylcob(III)inamide-GDP = adenosylcob(III)alamin + GMP + H(+) [RHEA:16049]
  alpha-ribazole 5'-phosphate + adenosylcob(III)inamide-GDP = adenosylcob(III)alamin 5'-phosphate + GMP + H(+) [RHEA:23560]

Not placed at a step:
Member: threonine-phosphate decarboxylase (EC 4.1.1.81). Genes: AOX59_08015 (A0A0U3W5V5)
  O-phospho-L-threonine + H(+) = (R)-1-aminopropan-2-yl phosphate + CO2 [RHEA:11492]
Other members. Genes: AOX59_07990 (A0A0U3NP97), cobD (AOX59_08020, A0A0U4E6P7), cobQ (AOX59_08005, A0A0U4FIV4)
